Plasma lipoprotein clearance

Organism: Saccharomyces cerevisiae
Source: Reactome R-SCE-8964043; GO: plasma lipoprotein particle clearance (GO:0034381)

Inferred computationally, by protein orthology, from the curated human pathway; names of forms and residue numbers follow that pathway's proteins.

PMID: 11561168, 2088165, 18039658, 14748717, 10371504

Part of: Lipoprotein metabolism
Contains the pathways:
- LDL clearance
- VLDLR internalisation and degradation

Members (sub-pathways included) (14): 6744, 7343, APL1, APL2, APL3, APM4, APS2, CHC1, CLC1, NCR1, NPC2, PRB1, RRT12, YSP3